# vegfab
Organism: Danio rerio

Receptors in cell-cell communication lists:
flt1: listed by CellChatDB; VEGF signalling; secreted signaling; KEGG: mmu04370; PMID 16633338
flt1+kdr: listed by CellChatDB; VEGF signalling; secreted signaling; PMID 16633338
kdr (Vascular endothelial growth factor receptor 2): listed by CellChatDB; VEGF signalling; secreted signaling; KEGG: mmu04370; PMID 16633338